# Biotin metabolism - Marichromatium purpuratum
KEGG pathway mpur00780
Organism: Marichromatium purpuratum (Prokaryotes > Bacteria > other Gammaproteobacteria > Marichromatium)
Derived from the reference map by orthology, which does not show that the pathway is active here.
Only part of this genome's gene assignments is listed here.
Class: Metabolism > Metabolism of cofactors and vitamins

Pimeloyl-ACP biosynthesis, BioC-BioH pathway, malonyl-ACP => pimeloyl-ACP (module M00572, complete in this genome)
(1) Malonyl-[acyl-carrier protein] => Malonyl-[acp] methyl ester. S-Adenosyl-L-methionine + Malonyl-[acyl-carrier protein] <=> S-Adenosyl-L-homocysteine + Malonyl-[acp] methyl ester (R09543, EC 2.1.1.197). Catalysed by malonyl-CoA O-methyltransferase: MARPU_12150.
(2) Malonyl-[acp] methyl ester => 3-Ketoglutaryl-[acp] methyl ester. Malonyl-[acp] methyl ester + Malonyl-[acyl-carrier protein] <=> 3-Ketoglutaryl-[acp] methyl ester + CO2 + Acyl-carrier protein (R10115, EC 2.3.1.179). Catalysed by 3-oxoacyl-[acyl-carrier-protein] synthase II: MARPU_07685.
(3) 3-Ketoglutaryl-[acp] methyl ester => 3-Hydroxyglutaryl-[acp] methyl ester. 3-Ketoglutaryl-[acp] methyl ester + NADPH + H+ <=> 3-Hydroxyglutaryl-[acp] methyl ester + NADP+ (R10116, EC 1.1.1.100). Catalysed by 3-oxoacyl-[acyl-carrier protein] reductase: fabG (MARPU_07675), MARPU_11390.
(4) 3-Hydroxyglutaryl-[acp] methyl ester => Enoylglutaryl-[acp] methyl ester. 3-Hydroxyglutaryl-[acp] methyl ester <=> Enoylglutaryl-[acp] methyl ester + H2O (R10117, EC 4.2.1.59). Catalysed by 3-hydroxyacyl-[acyl-carrier-protein] dehydratase: MARPU_04965.
(5) Enoylglutaryl-[acp] methyl ester => Glutaryl-[acp] methyl ester. Enoylglutaryl-[acp] methyl ester + NADPH + H+ <=> Glutaryl-[acp] methyl ester + NADP+ (R10118, EC 1.3.1.10). Catalysed by enoyl-[acyl-carrier protein] reductase I: MARPU_03420.
(6) Glutaryl-[acp] methyl ester => 3-Ketopimeloyl-[acp] methyl ester. Glutaryl-[acp] methyl ester + Malonyl-[acyl-carrier protein] <=> 3-Ketopimeloyl-[acp] methyl ester + CO2 + Acyl-carrier protein (R10119, EC 2.3.1.179). Catalysed by 3-oxoacyl-[acyl-carrier-protein] synthase II: MARPU_07685.
(7) 3-Ketopimeloyl-[acp] methyl ester => 3-Hydroxypimeloyl-[acp] methyl ester. 3-Ketopimeloyl-[acp] methyl ester + NADPH + H+ <=> 3-Hydroxypimeloyl-[acp] methyl ester + NADP+ (R10120, EC 1.1.1.100). Catalysed by 3-oxoacyl-[acyl-carrier protein] reductase: fabG, MARPU_11390.
(8) 3-Hydroxypimeloyl-[acp] methyl ester => Enoylpimeloyl-[acp] methyl ester. 3-Hydroxypimeloyl-[acp] methyl ester <=> Enoylpimeloyl-[acp] methyl ester + H2O (R10121, EC 4.2.1.59). Catalysed by 3-hydroxyacyl-[acyl-carrier-protein] dehydratase: MARPU_04965.
(9) Enoylpimeloyl-[acp] methyl ester => Pimeloyl-[acyl-carrier protein] methyl ester. Enoylpimeloyl-[acp] methyl ester + NADPH + H+ <=> Pimeloyl-[acyl-carrier protein] methyl ester + NADP+ (R10122, EC 1.3.1.10). Catalysed by enoyl-[acyl-carrier protein] reductase I: MARPU_03420.
(10) Pimeloyl-[acyl-carrier protein] methyl ester => Pimeloyl-[acyl-carrier protein]. Pimeloyl-[acyl-carrier protein] methyl ester + H2O <=> Pimeloyl-[acyl-carrier protein] + Methanol (R09725, EC 3.1.1.85). Catalysed by pimeloyl-[acyl-carrier protein] methyl ester esterase: MARPU_12145.

Biotin biosynthesis, pimeloyl-ACP/CoA => biotin (module M00123, complete in this genome)
(1) Pimeloyl-[acyl-carrier protein] => 8-Amino-7-oxononanoate. Pimeloyl-[acyl-carrier protein] + L-Alanine <=> 8-Amino-7-oxononanoate + Acyl-carrier protein + CO2 (R10124, EC 2.3.1.47). Catalysed by 8-amino-7-oxononanoate synthase: MARPU_12140.
(2) New starting compound: Pimeloyl-CoA => 8-Amino-7-oxononanoate. Pimeloyl-CoA + L-Alanine <=> 8-Amino-7-oxononanoate + CoA + CO2 (R03210, EC 2.3.1.47). Catalysed by 8-amino-7-oxononanoate synthase: MARPU_12140.
(3) 8-Amino-7-oxononanoate => 7,8-Diaminononanoate. S-Adenosyl-L-methionine + 8-Amino-7-oxononanoate <=> S-Adenosyl-4-methylthio-2-oxobutanoate + 7,8-Diaminononanoate (R03231, EC 2.6.1.62). Catalysed by adenosylmethionine---8-amino-7-oxononanoate aminotransferase: MARPU_05195.
(4) 7,8-Diaminononanoate => Dethiobiotin. ATP + 7,8-Diaminononanoate + CO2 <=> ADP + Orthophosphate + Dethiobiotin (R03182, EC 6.3.3.3). Catalysed by dethiobiotin synthetase: MARPU_12155.
(5) Dethiobiotin => Biotin. Dethiobiotin + Sulfur donor + 2 S-Adenosyl-L-methionine + 2 e- + 2 H+ <=> Biotin + 2 L-Methionine + 2 5'-Deoxyadenosine (R01078, EC 2.8.1.6). Catalysed by biotin synthase: MARPU_12135.

Further reactions
* 8-Amino-7-(carboxyamino)nonanoate => Dethiobiotin. 8-Amino-7-(carboxyamino)nonanoate + ATP <=> Dethiobiotin + ADP + Orthophosphate (R12934, EC 6.3.3.3). Catalysed by dethiobiotin synthetase: MARPU_12155.
* Biotin => Biotinyl-5'-AMP. ATP + Biotin <=> Diphosphate + Biotinyl-5'-AMP (R01074, EC 6.3.4.15). Catalysed by BirA family transcriptional regulator, biotin operon repressor / biotin---[acetyl-CoA-carboxylase] ligase: MARPU_14000.
* Biotinyl-5'-AMP => Holo-[carboxylase]. Biotinyl-5'-AMP + Apo-[carboxylase] <=> AMP + Holo-[carboxylase] (R05145, EC 6.3.4.15). Catalysed by BirA family transcriptional regulator, biotin operon repressor / biotin---[acetyl-CoA-carboxylase] ligase: MARPU_14000.

Modules complete in this genome
* Biotin biosynthesis, pimeloyl-ACP/CoA => biotin (M00123)
* Pimeloyl-ACP biosynthesis, BioC-BioH pathway, malonyl-ACP => pimeloyl-ACP (M00572)
